Lipid metabolism > lipid degradation > phospholipase activities > phospholipase A2 activities > phospholipase A2 (pPLA2-III)
Coffea canephora, MapMan bin assignment (PLAZA 5.0)

Identifier: 5.7.2.2.4
Parent bin: Lipid metabolism > lipid degradation > phospholipase activities > phospholipase A2 activities

Genes assigned to this bin (3):
- Cc01_g19430
- Cc06_g22950
- Cc09_g02050
